AMP biosynthesis via salvage pathway in Microbacterium aurum

Class: Purine metabolism. Proteins placed by automatic annotation (unreviewed entries).

Sub-pathway: AMP from ADP
Step 1 of 1: adenylate kinase (EC 2.7.4.3). Genes: adk (BOH66_14130, A0A1P8UAW8)
  AMP + ATP = 2 ADP [RHEA:12973]

Sub-pathway: AMP from adenine
Step 1 of 1: adenine phosphoribosyltransferase (EC 2.4.2.7). Genes: apt (BOH66_00565, A0A1P8U4E1)
  AMP + diphosphate = 5-phospho-alpha-D-ribose 1-diphosphate + adenine [RHEA:16609]
